Glutathione biosynthesis in Colletotrichum trifolii

Class: Sulfur metabolism. Proteins placed by automatic annotation (unreviewed entries).

Sub-pathway: glutathione from L-cysteine and L-glutamate
Step 1 of 2: glutamate--cysteine ligase (EC 6.3.2.2). Genes: gcs-1 (CTRI78_v009991, A0A4R8QZU5)
  L-cysteine + L-glutamate + ATP = gamma-L-glutamyl-L-cysteine + ADP + phosphate + H(+) [RHEA:13285]
Step 2 of 2: glutathione synthase (EC 6.3.2.3). Genes: gsa1 (CTRI78_v000719, A0A4R8RS72)
  gamma-L-glutamyl-L-cysteine + glycine + ATP = glutathione + ADP + phosphate + H(+) [RHEA:13557]

Not placed at a step:
Other members. Genes: CTRI78_v005740 (A0A4R8RDX6)
